Target: Klrc1
Organism: Rattus norvegicus (translated from human by orthology)
Identifier: A0A0G2JUX8

Regulation collected from pathway and interaction resources:
A0A0G2K4S5 activates Klrc1 [CellChatDB, CellPhoneDB, CellTalkDB, Fantom5, HINT, HPMR, HPRD, Ramilowski2015, SIGNOR, STRING, Wang, connectomeDB2020, iTALK; PMID 24223577, 9295021, 18332182, 18448674, 9486650, 9560253]
A0A8J8XB15 activates Klrc1 [CellChatDB, CellPhoneDB, CellTalkDB, Fantom5, HINT, HPMR, HPRD, Ramilowski2015, SIGNOR, STRING, Wang, connectomeDB2020, iTALK; PMID 24223577, 9295021, 18332182, 18448674, 9486650, 9560253]
A0A8J8YPS9 activates Klrc1 [CellChatDB, CellPhoneDB, CellTalkDB, Fantom5, HINT, HPMR, HPRD, Ramilowski2015, SIGNOR, STRING, Wang, connectomeDB2020, iTALK; PMID 24223577, 9295021, 18332182, 18448674, 9486650, 9560253]
E9PTZ9 activates Klrc1 [CellChatDB, CellPhoneDB, CellTalkDB, Fantom5, HINT, HPMR, HPRD, Ramilowski2015, SIGNOR, STRING, Wang, connectomeDB2020, iTALK; PMID 24223577, 9295021, 18332182, 18448674, 9486650, 9560253]
F1LQF2 activates Klrc1 [CellChatDB, CellPhoneDB, CellTalkDB, Fantom5, HINT, HPMR, HPRD, Ramilowski2015, SIGNOR, STRING, Wang, connectomeDB2020, iTALK; PMID 24223577, 9295021, 18332182, 18448674, 9486650, 9560253]
RT1-A2 activates Klrc1 [CellChatDB, CellPhoneDB, CellTalkDB, Fantom5, HINT, HPMR, HPRD, Ramilowski2015, SIGNOR, STRING, Wang, connectomeDB2020, iTALK; PMID 24223577, 9295021, 18332182, 18448674, 9486650, 9560253]
RT1-CE11 activates Klrc1 [CellChatDB, CellPhoneDB, CellTalkDB, Fantom5, HINT, HPMR, HPRD, Ramilowski2015, SIGNOR, STRING, Wang, connectomeDB2020, iTALK; PMID 24223577, 9295021, 18332182, 18448674, 9486650, 9560253]
B2m (Beta-2-microglobulin) acts on Klrc1 [CellTalkDB, Fantom5, InnateDB, Reactome, STRING, iTALK; PMID 32196115, 18083576, 18448674]
Signalling regulators without a cited paper, each activates Klrc1: Cebpb, Esr1, Hsf2, Jun [Wang]
Esr1 induces transcription of Klrc1 [ExTRI, NTNU.Curated; PMID 17395694]
Gata3 induces transcription of Klrc1 [ExTRI, HTRI, HTRIdb, NTNU.Curated, DoRothEA confidence D; PMID 15699146]
Binding partners, no direction known: A0A8I6AHW1 [HuRI, IntAct; PMID 32296183]; A0A8I6AMU1 [HuRI, IntAct; PMID 32296183]; Clec2d11 [HuRI, IntAct; PMID 32296183]; Clec2d2 [HuRI, IntAct; PMID 32296183]; Clec2d6 [HuRI, IntAct; PMID 32296183]; Clec2h [HuRI, IntAct; PMID 32296183]; Klrd1 [BioGRID, HINT, HPMR, HPRD, InnateDB, IntAct, Lit-BM-17, Wang; PMID 9034158, 16237464, 18083576, 18332182, 18448674, 8943374, 9486650, 10201920, 9485206, 32575403, 10320637]; Mal [HuRI, IntAct; PMID 25416956, 32296183]; Pmp22 [HuRI, IntAct; PMID 25416956, 32296183]; Tyrobp [HPRD, SPIKE, Wang; PMID 10201920, 19254476]